Oxidoreductases: acting on other nitrogenous compounds as donors (EC 1.7) in the metabolic network rhea_HALVD of Haloferax volcanii (strain ATCC 29605 / DSM 3757 / JCM 8879 / NBRC 14742 / NCIMB 2012 / VKM B-1768 / DS2) (Halobacterium volcanii)

- factor independent urate hydroxylase: urate + O2 + H2O <=> (S)-5-hydroxyisourate + H2O2 [generic compartment 1]. Genes: pucL. EC 1.7.3.3
